Organism: Homo sapiens

Components:
WRN (Bifunctional 3'-5' exonuclease/ATP-dependent helicase WRN, UniProt Q14191)
VASH2 (Tubulinyl-Tyr carboxypeptidase 2, UniProt Q86V25)
NEIL1 (Endonuclease 8-like 1, UniProt Q96FI4)

hu.MAP: huMAP3_14174.1
Evidence: machine learning method evidence used in automatic assertion (ECO:0008004)

Complex: Predicted complex NEIL1-VASH2-WRN
Complex Portal accession: CPX-15706